# Protein translocation > nucleus > nucleocytoplasmic transport > karyopherin beta transport receptors > XPO4 transport karyopherin

Organism: Ostreococcus lucimarinus
Source: MapMan bin assignment (Mercator4 X4, Ensembl Plants 39)

Genes assigned to this bin (1):
- OSTLU_18189 (hypothetical protein)

Identifier: 23.5.1.2.11
Parent bin: Protein translocation > nucleus > nucleocytoplasmic transport > karyopherin beta transport receptors
